Target: Srebf2
Organism: Rattus norvegicus (translated from human by orthology)
Evidence: text mining, prediction, high-throughput screens or automatic expansion of pathway diagrams; not curated as such by hand
Identifier: F1MA23

Text-mined or predicted regulation:
1. A0A8I6G4B8 acts on Srebf2 [REACH; PMID 14988395, 22515179, 31021712]
2. Ins1 (Insulin-1) acts on Srebf2 [REACH; PMID 14988395, 22515179, 31021712]
3. Map2k1 acts on Srebf2 [REACH; PMID 31778654]
4. Srebf1 (Sterol regulatory element-binding protein 1) induces transcription of Srebf2 [ENCODE-proximal, GEREDB, JASPAR, ReMap, DoRothEA confidence C; PMID 11278785, 14702347, 16282353, 9786926]
5. A0A0G2JSI8 induces transcription of Srebf2 [HTRIdb, TFactS, DoRothEA confidence D; PMID 16541421, 20610535]
6. Nfya induces transcription of Srebf2 [TFactS, DoRothEA confidence D; PMID 8900111]
7. Nr1h3 induces transcription of Srebf2 [ExTRI; PMID 21521932]
8. Transcription factors without a cited paper, each regulates transcription of Srebf2: A0A8I5ZMQ8, A6IHU9, A6KC47, E2f4, Fos, Foxp1, Hnf4a, Mitf, Tfap2c, Tp53 [PAZAR, DoRothEA confidence D]; A0A8I5ZPH2, Klf1, Terf1 [ReMap, DoRothEA confidence D]; Egr1 [PAZAR, ReMap, DoRothEA confidence B]; Fosl2, Jund [ENCODE-proximal]